UDP-alpha-D-xylose biosynthesis in Capsicum annuum

Class: Nucleotide-sugar biosynthesis. Proteins placed by automatic annotation (unreviewed entries).

Sub-pathway: UDP-alpha-D-xylose from UDP-alpha-D-glucuronate
Step 1 of 1: UDP-glucuronate decarboxylase (EC 4.1.1.35). Genes: T459_15466 (A0A1U8GTU5), T459_25737 (A0A2G2YLK3), T459_13909 (A0A2G2ZG42)
  UDP-alpha-D-glucuronate + H(+) = UDP-alpha-D-xylose + CO2 [RHEA:23916]

Not placed at a step:
Other members. Genes: T459_30290 (A0A2G2Y7X6), T459_31373 (A0A2G2YB12), T459_25736 (A0A2G2YLK6), T459_22840 (A0A2G2YQV7), T459_08217 (A0A2G2ZVX1)
